AMP biosynthesis via de novo pathway in Mycobacterium gastri

Class: Purine metabolism. Proteins placed by automatic annotation (unreviewed entries).

Sub-pathway: AMP from IMP
Step 1 of 2: adenylosuccinate synthase (EC 6.3.4.4). Genes: purA (AWC07_07260, A0A1X1VII0)
  IMP + L-aspartate + GTP = N(6)-(1,2-dicarboxyethyl)-AMP + GDP + phosphate + 2 H(+) [RHEA:15753]
Step 2 of 2: adenylosuccinate lyase (EC 4.3.2.2). Genes: AWC07_19805 (A0A1X1URD6)
  N(6)-(1,2-dicarboxyethyl)-AMP = fumarate + AMP [RHEA:16853]
  (2S)-2-[5-amino-1-(5-phospho-beta-D-ribosyl)imidazole-4-carboxamido]succinate = 5-amino-1-(5-phospho-beta-D-ribosyl)imidazole-4-carboxamide + fumarate [RHEA:23920]
